Proteasomal Pup-dependent pathway in Arthrobacter psychrolactophilus

Class: Protein degradation. Proteins placed by automatic annotation (unreviewed entries).

Other members. Genes: pafA (CVS30_14920, A0A2V5IN75), prcA (CVS30_14925, A0A2V5IQ85), pup (CVS30_14935, A0A2V5ITM7), prcB (CVS30_14930, A0A2V5ITT3)
